Organism: Mesitornis unicolor. Proteins placed by automatic annotation (unreviewed entries).

Sub-pathway: serotonin from L-tryptophan
Step 1 of 2: tryptophan 5-monooxygenase (EC 1.14.16.4). Genes: N332_01565 (A0A091R2X0), N332_09503 (A0A091RNP1)
  (6R)-L-erythro-5,6,7,8-tetrahydrobiopterin + L-tryptophan + O2 = 5-hydroxy-L-tryptophan + (4aS,6R)-4a-hydroxy-L-erythro-5,6,7,8-tetrahydrobiopterin [RHEA:16709]

Pathway: serotonin biosynthesis (aromatic compound metabolism) in Mesitornis unicolor.
